Organism: Chryseobacterium populi. Proteins placed by automatic annotation (unreviewed entries).

Sub-pathway: 2-amino-4-hydroxy-6-hydroxymethyl-7,8-dihydropteridine diphosphate from 7,8-dihydroneopterin triphosphate
Step 3 of 4: dihydroneopterin aldolase (EC 4.1.2.25). Genes: PMI13_01336 (J3CLB5)
  7,8-dihydroneopterin = 6-hydroxymethyl-7,8-dihydropterin + glycolaldehyde [RHEA:10540]

Sub-pathway: 7,8-dihydrofolate from 2-amino-4-hydroxy-6-hydroxymethyl-7,8-dihydropteridine diphosphate and 4-aminobenzoate
Step 1 of 2: dihydropteroate synthase (EC 2.5.1.15). Genes: PMI13_01719 (J3CJX6)
  (7,8-dihydropterin-6-yl)methyl diphosphate + 4-aminobenzoate = 7,8-dihydropteroate + diphosphate [RHEA:19949]

Sub-pathway: 5,6,7,8-tetrahydrofolate from 7,8-dihydrofolate
Step 1 of 1: dihydrofolate reductase (EC 1.5.1.3). Genes: PMI13_02576 (J2KCV2)
  (6S)-5,6,7,8-tetrahydrofolate + NADP(+) = 7,8-dihydrofolate + NADPH + H(+) [RHEA:15009]

Not placed at a step:
Other members. Genes: PMI13_01298 (J3CLC8)

Pathway: tetrahydrofolate biosynthesis (cofactor biosynthesis) in Chryseobacterium populi.
